Pathway: Vitamin B6 metabolism - Bombus huntii (Hunt bumble bee)
KEGG pathway bhun00750
Organism: Bombus huntii (Hunt bumble bee) (Eukaryotes > Animals > Insects > Hymenoptera)
Projected from a reference pathway through KEGG orthologs, so not all of it need apply to this organism.
Class: Metabolism > Metabolism of cofactors and vitamins

## Reactions
2-Oxo-3-hydroxy-4-phosphobutanoate <=> O-Phospho-4-hydroxy-L-threonine. O-Phospho-4-hydroxy-L-threonine + 2-Oxoglutarate <=> 2-Oxo-3-hydroxy-4-phosphobutanoate + L-Glutamate (R05085, EC 2.6.1.52). Catalysed by phosphoserine aminotransferase: 126867865.
Pyridoxine phosphate => Pyridoxal phosphate. Pyridoxine phosphate + Oxygen <=> Hydrogen peroxide + Pyridoxal phosphate (R00278, EC 1.4.3.5). Catalysed by pyridoxamine 5'-phosphate oxidase: 126872596, 126872669.
Pyridoxal => Pyridoxal phosphate. ATP + Pyridoxal <=> ADP + Pyridoxal phosphate (R00174, EC 2.7.1.35). Catalysed by pyridoxine kinase: Pdxk (126866633).
Pyridoxal phosphate => Pyridoxal. Pyridoxal phosphate + H2O <=> Pyridoxal + Orthophosphate (R00173, EC 3.1.3.74). Catalysed by pyridoxal phosphate phosphatase PHOSPHO2: 126873725.
Pyridoxine <=> Pyridoxal. Pyridoxine + Oxygen <=> Pyridoxal + Hydrogen peroxide (R01711, EC 1.4.3.5). Catalysed by pyridoxamine 5'-phosphate oxidase: 126872596, 126872669.
Pyridoxine => Pyridoxine phosphate. ATP + Pyridoxine <=> ADP + Pyridoxine phosphate (R01909, EC 2.7.1.35). Catalysed by pyridoxine kinase: Pdxk.
Pyridoxine phosphate => Pyridoxine. Pyridoxine + Orthophosphate <=> Pyridoxine phosphate + H2O (R01911, EC 3.1.3.74). Catalysed by pyridoxal phosphate phosphatase PHOSPHO2: 126873725.
Pyridoxamine phosphate => Pyridoxal phosphate. Pyridoxamine phosphate + H2O + Oxygen <=> Pyridoxal phosphate + Ammonia + Hydrogen peroxide (R00277, EC 1.4.3.5). Catalysed by pyridoxamine 5'-phosphate oxidase: 126872596, 126872669.
Pyridoxamine <=> Pyridoxal. Pyridoxamine + H2O + Oxygen <=> Pyridoxal + Ammonia + Hydrogen peroxide (R01710, EC 1.4.3.5). Catalysed by pyridoxamine 5'-phosphate oxidase: 126872596, 126872669.
Pyridoxamine => Pyridoxamine phosphate. ATP + Pyridoxamine <=> ADP + Pyridoxamine phosphate (R02493, EC 2.7.1.35). Catalysed by pyridoxine kinase: Pdxk.
Pyridoxamine phosphate => Pyridoxamine. Pyridoxamine + Orthophosphate <=> Pyridoxamine phosphate + H2O (R02494, EC 3.1.3.74). Catalysed by pyridoxal phosphate phosphatase PHOSPHO2: 126873725.
